# Carbohydrate metabolism > sucrose metabolism > translocation

Organism: Tarenaya hassleriana
Source: MapMan bin assignment (PLAZA 5.0)

Carbohydrate metabolism > sucrose metabolism > translocation > sucrose transporter (1):
- THA.LOC104805147

Identifier: 3.1.3
Parent bin: Carbohydrate metabolism > sucrose metabolism
Child terms with annotated genes: Carbohydrate metabolism > sucrose metabolism > translocation > sucrose transporter (1)
